Pathway: Selenocompound metabolism - Rossellomorea aquimaris
KEGG pathway raz00450
Organism: Rossellomorea aquimaris (Prokaryotes > Bacteria > Bacilli > Rossellomorea)
Projected from a reference pathway through KEGG orthologs, so not all of it need apply to this organism.
Class: Metabolism > Metabolism of other amino acids

## Reactions
L-Selenocysteine => L-Alanine + Hydrogen selenide. L-Selenocysteine + Reduced acceptor <=> Hydrogen selenide + L-Alanine + Acceptor (R03599, EC 4.4.1.16). Catalysed by cysteine desulfurase / selenocysteine lyase: U9J35_19040.
Hydrogen selenide => Selenophosphoric acid. ATP + Hydrogen selenide + H2O <=> AMP + Selenophosphoric acid + Orthophosphate (R03595, EC 2.7.9.3). Catalysed by selenide, water dikinase: selD (U9J35_12075).
L-Seryl-tRNA(Sec) + Selenophosphoric acid => L-Selenocysteinyl-tRNA(Sec). L-Seryl-tRNA(Sec) + Selenophosphoric acid <=> L-Selenocysteinyl-tRNA(Sec) + Orthophosphate (R08219, EC 2.9.1.1). Catalysed by L-seryl-tRNA(Ser) seleniumtransferase: selA (U9J35_12085).
Selenate => Adenylyl selenate. ATP + Selenate <=> Diphosphate + Adenylyl selenate (R04929, EC 2.7.7.4). Catalysed by sulfate adenylyltransferase: sat (U9J35_10370), sat (U9J35_12300).
L-Selenocysteine => L-Selenocystathionine. O-Phosphorylhomoserine + L-Selenocysteine <=> L-Selenocystathionine + Orthophosphate (R04944, EC 2.5.1.48). Catalysed by cystathionine gamma-synthase: U9J35_10735.
L-Selenocystathionine => Selenohomocysteine. L-Selenocystathionine + H2O <=> Selenohomocysteine + Ammonia + Pyruvate (R04941, EC 4.4.1.13). Catalysed by cysteine-S-conjugate beta-lyase: metC (U9J35_10740); cysteine-S-conjugate beta-lyase: U9J35_18735, U9J35_22130.
Selenohomocysteine => L-Selenomethionine. Selenohomocysteine + 5-Methyltetrahydropteroyltri-L-glutamate <=> L-Selenomethionine + Tetrahydropteroyltri-L-glutamate (R09365, EC 2.1.1.13, 2.1.1.14). Catalysed by 5-methyltetrahydrofolate--homocysteine methyltransferase: metH (U9J35_10750); 5-methyltetrahydropteroyltriglutamate--homocysteine methyltransferase: metE (U9J35_18130); methionine synthase / methylenetetrahydrofolate reductase (NADH): U9J35_10745.
L-Selenomethionine => Methaneselenol. L-Selenomethionine + H2O <=> Methaneselenol + Ammonia + 2-Oxobutanoate (R04770, EC 4.4.1.11). Catalysed by methionine-gamma-lyase: megL (U9J35_17755).
L-Selenomethionine => Selenomethionyl-tRNA(Met). ATP + L-Selenomethionine + tRNA(Met) <=> AMP + Diphosphate + Selenomethionyl-tRNA(Met) (R04773, EC 6.1.1.10). Catalysed by methionyl-tRNA synthetase: metG (U9J35_00265), metG (U9J35_13245).
L-Selenocysteine => L-Selenocystathionine. O-Succinyl-L-homoserine + L-Selenocysteine <=> L-Selenocystathionine + Succinate (R04946, EC 2.5.1.48). Catalysed by cystathionine gamma-synthase: U9J35_10735.
Selenite => Hydrogen selenide. Hydrogen selenide + 3 NADP+ + 3 H2O <=> Selenite + 3 NADPH + 5 H+ (R03596, EC 1.8.1.9). Catalysed by thioredoxin reductase (NADPH): trxB (U9J35_19770).
Methylselenic acid => Methaneselenol. 2 NADPH + 2 H+ + Methylselenic acid <=> 2 NADP+ + 2 H2O + Methaneselenol (R09372, EC 1.8.1.9). Catalysed by thioredoxin reductase (NADPH): trxB.
